A KEGG organism pathway
Organism: Natronobacterium lacisalsi (Prokaryotes > Archaea > Methanobacteriota > Natronobacterium)
Derived from the reference map by orthology, which does not show that the pathway is active here.

Genes:
  CHINAEXTREME12640: 8-oxoguanine DNA glycosylase [K03660; EC 3.2.2.-, 4.2.99.18]
  CHINAEXTREME10845: endonuclease III [K10773; EC 3.2.2.-, 4.2.99.18]
  CHINAEXTREME20010: endonuclease III [K10773; EC 3.2.2.-, 4.2.99.18]
  CHINAEXTREME14685: adenine glycosylase [K03575; EC 3.2.2.31]
  CHINAEXTREME03775: DNA polymerase sliding clamp [K04802]
  CHINAEXTREME19975: flap endonuclease-1 [K04799; EC 3.1.-.-]
  CHINAEXTREME12825: DNA ligase [K10747; EC 6.5.1.1, 6.5.1.6, 6.5.1.7]
  CHINAEXTREME18940: 3-methyladenine DNA glycosylase [K01247; EC 3.2.2.21]
  CHINAEXTREME03770: uracil-DNA glycosylase [K21929; EC 3.2.2.27]
  CHINAEXTREME05425: uracil-DNA glycosylase [K21929; EC 3.2.2.27]
  CHINAEXTREME06830: uracil-DNA glycosylase [K21929; EC 3.2.2.27]
  CHINAEXTREME16050: uracil-DNA glycosylase [K21929; EC 3.2.2.27]
  CHINAEXTREME12715: uracil-DNA glycosylase [K21929; EC 3.2.2.27]
  CHINAEXTREME09300: endonuclease IV [K01151; EC 3.1.21.2]
  CHINAEXTREME03975: recombinase RecJ [K07462; EC 3.1.-.-]
  ligA (CHINAEXTREME03450): DNA ligase (NAD(+)) LigA [K01972; EC 6.5.1.2]

The pathway described above: Base excision repair - Natronobacterium lacisalsi
KEGG pathway hlc03410
Class: Genetic Information Processing > Replication and repair
